Photosynthesis > photophosphorylation > chlororespiration > NADH dehydrogenase-like (NDH) complex > assembly and maintenance > assembly factor (CRR9)
Medicago truncatula, MapMan bin assignment (PLAZA 5.0)

Identifier: 1.1.8.1.6.10
Parent bin: Photosynthesis > photophosphorylation > chlororespiration > NADH dehydrogenase-like (NDH) complex > assembly and maintenance

Genes assigned to this bin (1):
- Medtr2g011720
